(S)-allantoin degradation in Micromonospora echinospora

Class: Nitrogen metabolism. Proteins placed by automatic annotation (unreviewed entries).

Sub-pathway: (S)-ureidoglycolate from allantoate (aminidohydrolase route)
Step 1 of 1: allantoicase (EC 3.5.3.4). Genes: alc (GA0070618_5363, A0A1C4ZJH4)
  allantoate + H2O = (S)-ureidoglycolate + urea [RHEA:11016]
